Citrate cycle (TCA cycle) - Alicyclobacillus cycloheptanicus
KEGG pathway acyc00020
Organism: Alicyclobacillus cycloheptanicus (Prokaryotes > Bacteria > Bacilli > Alicyclobacillus)
The steps and any description are KEGG's general ones. This genome's genes are matched to them by orthology.
Class: Metabolism > Carbohydrate metabolism

The citrate cycle (TCA cycle, Krebs cycle) is an important aerobic pathway for the final steps of the oxidation of carbohydrates and fatty acids. The cycle starts with acetyl-CoA, the activated form of acetate, derived from glycolysis and pyruvate oxidation for carbohydrates and from beta oxidation of fatty acids. The two-carbon acetyl group in acetyl-CoA is transferred to the four-carbon compound of oxaloacetate to form the six-carbon compound of citrate. In a series of reactions two carbons in citrate are oxidized to CO2 and the reaction pathway supplies NADH for use in the oxidative phosphorylation and other metabolic processes. The pathway also supplies important precursor metabolites including 2-oxoglutarate. At the end of the cycle the remaining four-carbon part is transformed back to oxaloacetate. According to the genome sequence data, many organisms seem to lack genes for the full cycle, but contain genes for specific segments.

[Citrate cycle (TCA cycle, Krebs cycle) (module M00009, complete in this genome)]
Step 1: Acetyl-CoA + Oxaloacetate <=> Citrate. Citrate + CoA <=> Acetyl-CoA + H2O + Oxaloacetate (R00351, EC 2.3.3.1, 2.3.3.5). Catalysed by citrate synthase: JI721_07190, JI721_11825.
Step 2: Citrate <=> Isocitrate. Citrate <=> cis-Aconitate + H2O (R01325, EC 4.2.1.3). Catalysed by aconitate hydratase: acnA (JI721_09755), JI721_16970. Then: Isocitrate <=> cis-Aconitate + H2O (R01900, EC 4.2.1.3). Catalysed by aconitate hydratase: acnA, JI721_16970. Alternatively: Citrate <=> Isocitrate (R01324, EC 4.2.1.3). Catalysed by aconitate hydratase: acnA, JI721_16970.
Step 3: Isocitrate => 2-Oxoglutarate. Isocitrate + NADP+ <=> Oxalosuccinate + NADPH + H+ (R01899, EC 1.1.1.42). Catalysed by isocitrate dehydrogenase: icd (JI721_03260). Then: Oxalosuccinate <=> 2-Oxoglutarate + CO2 (R00268, EC 1.1.1.42). Catalysed by isocitrate dehydrogenase: icd. Alternatively: Isocitrate + NADP+ <=> 2-Oxoglutarate + CO2 + NADPH + H+ (R00267, EC 1.1.1.42). Catalysed by isocitrate dehydrogenase: icd. Alternatively: Isocitrate + NAD+ <=> 2-Oxoglutarate + CO2 + NADH + H+ (R00709, EC 1.1.1.41). Catalysed by isocitrate dehydrogenase (NAD+): JI721_08725.
Step 4: 2-Oxoglutarate + Enzyme N6-(lipoyl)lysine => [Dihydrolipoyllysine-residue succinyltransferase] S-succinyldihydrolipoyllysine. 2-Oxoglutarate + Thiamin diphosphate <=> 3-Carboxy-1-hydroxypropyl-ThPP + CO2 (R00621, EC 1.2.4.2). Catalysed by 2-oxoglutarate dehydrogenase E1 component: JI721_01265. Then: 3-Carboxy-1-hydroxypropyl-ThPP + Enzyme N6-(lipoyl)lysine <=> [Dihydrolipoyllysine-residue succinyltransferase] S-succinyldihydrolipoyllysine + Thiamin diphosphate (R03316, EC 1.2.4.2). Catalysed by 2-oxoglutarate dehydrogenase E1 component: JI721_01265. Alternatively: 2-Oxoglutarate + Enzyme N6-(lipoyl)lysine <=> [Dihydrolipoyllysine-residue succinyltransferase] S-succinyldihydrolipoyllysine + CO2 (R01700, EC 1.2.4.2). Catalysed by 2-oxoglutarate dehydrogenase E1 component: JI721_01265.
Step 5: [Dihydrolipoyllysine-residue succinyltransferase] S-succinyldihydrolipoyllysine <=> Succinyl-CoA + Enzyme N6-(dihydrolipoyl)lysine. Succinyl-CoA + Enzyme N6-(dihydrolipoyl)lysine <=> CoA + [Dihydrolipoyllysine-residue succinyltransferase] S-succinyldihydrolipoyllysine (R02570, EC 2.3.1.61). Catalysed by 2-oxoglutarate dehydrogenase E2 component (dihydrolipoamide succinyltransferase): odhB (JI721_01260).
Step 6: Enzyme N6-(dihydrolipoyl)lysine <=> Enzyme N6-(lipoyl)lysine. Enzyme N6-(dihydrolipoyl)lysine + NAD+ <=> Enzyme N6-(lipoyl)lysine + NADH + H+ (R07618, EC 1.8.1.4). Catalysed by dihydrolipoyl dehydrogenase: lpdA (JI721_08755), lpdA (JI721_15845).
* Alternative to steps 4-5: 2-Oxoglutarate <=> Succinyl-CoA. 2 Reduced ferredoxin + Succinyl-CoA + CO2 + 2 H+ <=> 2 Oxidized ferredoxin + 2-Oxoglutarate + CoA (R01197, EC 1.2.7.11, 1.2.7.3). Catalysed by 2-oxoglutarate/2-oxoacid ferredoxin oxidoreductase subunit alpha: JI721_01990, JI721_02005, JI721_10375; 2-oxoglutarate/2-oxoacid ferredoxin oxidoreductase subunit beta: JI721_01985, JI721_02010, JI721_10385.
Step 7: Succinyl-CoA <=> Succinate. ATP + Succinate + CoA <=> ADP + Orthophosphate + Succinyl-CoA (R00405, EC 6.2.1.5). Catalysed by succinyl-CoA synthetase alpha subunit: sucD (JI721_00480); succinyl-CoA synthetase beta subunit: sucC (JI721_00485). Alternatively: Succinyl-CoA + Acetate <=> Acetyl-CoA + Succinate (R10343, EC 2.8.3.18). Catalysed by succinyl-CoA:acetate CoA-transferase: JI721_12305.
Step 8: Succinate <=> Fumarate. Quinone + Succinate <=> Hydroquinone + Fumarate (R02164, EC 1.3.5.1). Catalysed by succinate dehydrogenase flavoprotein subunit: sdhA (JI721_14990); succinate dehydrogenase iron-sulfur subunit: sdhB (JI721_14995); succinate dehydrogenase cytochrome b subunit: JI721_14985.
Step 9: Fumarate <=> (S)-Malate. (S)-Malate <=> Fumarate + H2O (R01082, EC 4.2.1.2). Catalysed by fumarate hydratase, class I: JI721_09255; fumarate hydratase subunit alpha: JI721_01580; fumarate hydratase subunit beta: JI721_01575.
Step 10: (S)-Malate => Oxaloacetate. (S)-Malate + NAD+ <=> Oxaloacetate + NADH + H+ (R00342, EC 1.1.1.37). Catalysed by malate dehydrogenase: mdh (JI721_03255). Alternatively: (S)-Malate + Quinone <=> Oxaloacetate + Hydroquinone (R00361, EC 1.1.5.4). Catalysed by malate dehydrogenase (quinone): JI721_10845.

[Pyruvate oxidation, pyruvate => acetyl-CoA (module M00307, complete in this genome)]
Step 1: Pyruvate + Thiamin diphosphate => 2-(alpha-Hydroxyethyl)thiamine diphosphate. Pyruvate + Thiamin diphosphate <=> 2-(alpha-Hydroxyethyl)thiamine diphosphate + CO2 (R00014, EC 1.2.4.1). Catalysed by pyruvate dehydrogenase E1 component subunit alpha: pdhA (JI721_03525), pdhA (JI721_08770); pyruvate dehydrogenase E1 component subunit beta: JI721_03520, JI721_08765.
Step 2: 2-(alpha-Hydroxyethyl)thiamine diphosphate + Enzyme N6-(lipoyl)lysine <=> [Dihydrolipoyllysine-residue acetyltransferase] S-acetyldihydrolipoyllysine + Thiamin diphosphate (R03270, EC 1.2.4.1). Catalysed by pyruvate dehydrogenase E1 component subunit alpha: pdhA; pyruvate dehydrogenase E1 component subunit beta: JI721_03520, JI721_08765.
Step 3: [Dihydrolipoyllysine-residue acetyltransferase] S-acetyldihydrolipoyllysine <=> Acetyl-CoA + Enzyme N6-(dihydrolipoyl)lysine. Acetyl-CoA + Enzyme N6-(dihydrolipoyl)lysine <=> CoA + [Dihydrolipoyllysine-residue acetyltransferase] S-acetyldihydrolipoyllysine (R02569, EC 2.3.1.12). Catalysed by pyruvate dehydrogenase E2 component (dihydrolipoyllysine-residue acetyltransferase): JI721_03515, JI721_04670, JI721_08760.
* Alternative to steps 1-3: Pyruvate => Acetyl-CoA. Pyruvate + CoA + NAD+ <=> Acetyl-CoA + CO2 + NADH + H+ (R00209, EC 1.2.1.104). Catalysed by pyruvate dehydrogenase E1 component subunit alpha: pdhA; pyruvate dehydrogenase E1 component subunit beta: JI721_03520, JI721_08765; dihydrolipoyl dehydrogenase: lpdA; pyruvate dehydrogenase E2 component (dihydrolipoyllysine-residue acetyltransferase): JI721_03515, JI721_04670, JI721_08760. Alternatively: 2 Reduced ferredoxin + Acetyl-CoA + CO2 + 2 H+ <=> 2 Oxidized ferredoxin + Pyruvate + CoA (R01196, EC 1.2.7.11). Catalysed by 2-oxoglutarate/2-oxoacid ferredoxin oxidoreductase subunit alpha: JI721_01990, JI721_02005, JI721_10375; 2-oxoglutarate/2-oxoacid ferredoxin oxidoreductase subunit beta: JI721_01985, JI721_02010, JI721_10385.
Step 4: Enzyme N6-(dihydrolipoyl)lysine <=> Enzyme N6-(lipoyl)lysine. Reaction R07618 (lpdA), as in step 6 of module M00009.

[Further reactions]
* Oxaloacetate => Phosphoenolpyruvate. ATP + Oxaloacetate <=> ADP + Phosphoenolpyruvate + CO2 (R00341, EC 4.1.1.49). Catalysed by phosphoenolpyruvate carboxykinase (ATP): JI721_13275.
* Pyruvate => Oxaloacetate. ATP + Pyruvate + HCO3- <=> ADP + Orthophosphate + Oxaloacetate (R00344, EC 6.4.1.1). Catalysed by pyruvate carboxylase: JI721_10850.

[Compounds on the reference map, across all species]
Pyruvate; Acetyl-CoA; 2-Oxoglutarate; Oxaloacetate; Succinate; Thiamin diphosphate; Phosphoenolpyruvate; Succinyl-CoA; Fumarate; (S)-Malate; Citrate; Isocitrate; cis-Aconitate; 2-(alpha-Hydroxyethyl)thiamine diphosphate; Oxalosuccinate; 3-Carboxy-1-hydroxypropyl-ThPP; Enzyme N6-(lipoyl)lysine; Enzyme N6-(dihydrolipoyl)lysine; [Dihydrolipoyllysine-residue succinyltransferase] S-succinyldihydrolipoyllysine; [Dihydrolipoyllysine-residue acetyltransferase] S-acetyldihydrolipoyllysine

[Modules complete in this genome]
* Citrate cycle, first carbon oxidation, oxaloacetate => 2-oxoglutarate (M00010)
* Citrate cycle, second carbon oxidation, 2-oxoglutarate => oxaloacetate (M00011)
* Gluconeogenesis, oxaloacetate => fructose-6P (M00003)
* Citrate cycle (TCA cycle, Krebs cycle) (M00009)
* Pyruvate oxidation, pyruvate => acetyl-CoA (M00307)
* Methylcitrate cycle (M00982)

[Related pathways]
* Glycolysis / Gluconeogenesis; Ascorbate and aldarate metabolism; Fatty acid biosynthesis; Fatty acid degradation; Oxidative phosphorylation; Arginine biosynthesis; Alanine, aspartate and glutamate metabolism; Valine, leucine and isoleucine degradation; Tyrosine metabolism; D-Amino acid metabolism; Glyoxylate and dicarboxylate metabolism
